Organism: Posidoniimonas corsicana. Proteins placed by automatic annotation (unreviewed entries).

Sub-pathway: D-xylulose 5-phosphate from L-arabinose (bacterial route)
Step 1 of 3: L-arabinose isomerase (EC 5.3.1.4). Genes: araA (KOR34_52020, A0A5C5UV13)
  beta-L-arabinopyranose = L-ribulose [RHEA:14821]
Step 2 of 3: ribulokinase (EC 2.7.1.16). Genes: araB (KOR34_25400, A0A5C5VG96)
  D-ribulose + ATP = D-ribulose 5-phosphate + ADP + H(+) [RHEA:17601]
  L-ribulose + ATP = L-ribulose 5-phosphate + ADP + H(+) [RHEA:22072]

Pathway: L-arabinose degradation via L-ribulose (carbohydrate degradation) in Posidoniimonas corsicana.
